DTTP biosynthesis in Aeromicrobium piscarium

Class: Pyrimidine metabolism. Proteins placed by automatic annotation (unreviewed entries).

Member: thymidylate synthase (EC 2.1.1.45). Genes: thyA (FNM00_02890, A0A554SGE6)
  dUMP + (6R)-5,10-methylene-5,6,7,8-tetrahydrofolate = 7,8-dihydrofolate + dTMP [RHEA:12104]
